Pathway: Vitamin B6 metabolism - Paracoccus mutanolyticus
KEGG pathway pmut00750
Organism: Paracoccus mutanolyticus (Prokaryotes > Bacteria > Alphaproteobacteria > Paracoccus)
Derived from the reference map by orthology, which does not show that the pathway is active here.
Only part of this genome's gene assignments is listed here.
Class: Metabolism > Metabolism of cofactors and vitamins

Pyridoxal phosphate biosynthesis, erythrose-4P => pyridoxal-P (module M00124, partly present)
1) D-Erythrose 4-phosphate <=> 4-Phospho-D-erythronate. Reaction R01825.
2) 4-Phospho-D-erythronate <=> 2-Oxo-3-hydroxy-4-phosphobutanoate. Reaction R04210.
3) 2-Oxo-3-hydroxy-4-phosphobutanoate <=> O-Phospho-4-hydroxy-L-threonine. Reaction R05085.
4) O-Phospho-4-hydroxy-L-threonine => 2-Amino-3-oxo-4-phosphonooxybutyrate. O-Phospho-4-hydroxy-L-threonine + NAD+ <=> 2-Amino-3-oxo-4-phosphonooxybutyrate + NADH + H+ (R05681, EC 1.1.1.262). Catalysed by 4-hydroxythreonine-4-phosphate dehydrogenase: DPM13_17155.
5) 2-Amino-3-oxo-4-phosphonooxybutyrate => 3-Amino-2-oxopropyl phosphate. 2-Amino-3-oxo-4-phosphonooxybutyrate <=> 3-Amino-2-oxopropyl phosphate + CO2 (R07406, EC 1.1.1.262). Catalysed by 4-hydroxythreonine-4-phosphate dehydrogenase: DPM13_17155.
6) 3-Amino-2-oxopropyl phosphate => Pyridoxine phosphate. 3-Amino-2-oxopropyl phosphate + 1-Deoxy-D-xylulose 5-phosphate <=> Pyridoxine phosphate + Orthophosphate + 2 H2O (R05838, EC 2.6.99.2). Catalysed by pyridoxine 5-phosphate synthase: DPM13_06330.
7) Pyridoxine phosphate => Pyridoxal phosphate. Pyridoxine phosphate + Oxygen <=> Hydrogen peroxide + Pyridoxal phosphate (R00278, EC 1.4.3.5). Catalysed by pyridoxamine 5'-phosphate oxidase: pdxH (DPM13_13995).

Further reactions
- Pyridoxal => Pyridoxal phosphate. ATP + Pyridoxal <=> ADP + Pyridoxal phosphate (R00174, EC 2.7.1.35). Catalysed by pyridoxine kinase: DPM13_14690.
- Pyridoxine <=> Pyridoxal. Pyridoxine + Oxygen <=> Pyridoxal + Hydrogen peroxide (R01711, EC 1.4.3.5). Catalysed by pyridoxamine 5'-phosphate oxidase: pdxH.
- Pyridoxine => Pyridoxine phosphate. ATP + Pyridoxine <=> ADP + Pyridoxine phosphate (R01909, EC 2.7.1.35). Catalysed by pyridoxine kinase: DPM13_14690.
- Pyridoxamine phosphate => Pyridoxal phosphate. Pyridoxamine phosphate + H2O + Oxygen <=> Pyridoxal phosphate + Ammonia + Hydrogen peroxide (R00277, EC 1.4.3.5). Catalysed by pyridoxamine 5'-phosphate oxidase: pdxH.
- Pyridoxamine <=> Pyridoxal. Pyridoxamine + H2O + Oxygen <=> Pyridoxal + Ammonia + Hydrogen peroxide (R01710, EC 1.4.3.5). Catalysed by pyridoxamine 5'-phosphate oxidase: pdxH.
- Pyridoxamine => Pyridoxamine phosphate. ATP + Pyridoxamine <=> ADP + Pyridoxamine phosphate (R02493, EC 2.7.1.35). Catalysed by pyridoxine kinase: DPM13_14690.
